Organism: Scleroderma citrinum Foug A. Proteins placed by automatic annotation (unreviewed entries).

Member: molybdopterin molybdotransferase (EC 2.10.1.1); molybdopterin adenylyltransferase (EC 2.7.7.75). Genes: SCLCIDRAFT_1115954 (A0A0C3DP28)
  adenylyl-molybdopterin + molybdate = Mo-molybdopterin + AMP + H(+) [RHEA:35047]
  molybdopterin + ATP + H(+) = adenylyl-molybdopterin + diphosphate [RHEA:31331]
Member: cyclic pyranopterin monophosphate synthase (EC 4.6.1.17). Genes: SCLCIDRAFT_1207613 (A0A0C3EQ48)
  (8S)-3',8-cyclo-7,8-dihydroguanosine 5'-triphosphate = cyclic pyranopterin phosphate + diphosphate [RHEA:49580]
Other members. Genes: SCLCIDRAFT_1209214 (A0A0C3E6G5)

Pathway: molybdopterin biosynthesis (cofactor biosynthesis) in Scleroderma citrinum Foug A.
